# pcdh1gb9
Organism: Danio rerio

Receptors in cell-cell communication lists:
- pcdh1gb9: listed by ConnectomeDB2025; inferred from the human pair; PMID 25171406, 20679223, 27068704, 35253643